Organism: Lentzea alba. Proteins placed by automatic annotation (unreviewed entries).

Member: glutamate--cysteine ligase (EC 6.3.2.2). Genes: egtA (G7043_43015, A0A7C9W4V2)
  L-cysteine + L-glutamate + ATP = gamma-L-glutamyl-L-cysteine + ADP + phosphate + H(+) [RHEA:13285]
Member: L-histidine N(alpha)-methyltransferase (EC 2.1.1.44). Genes: egtD (G7043_43000, A0A7C9W470)
  L-histidine + 3 S-adenosyl-L-methionine = hercynine + 3 S-adenosyl-L-homocysteine + 3 H(+) [RHEA:38471]
Member: gamma-glutamyl hercynylcysteine S-oxide synthase (EC 1.14.99.50). Genes: egtB (G7043_43010, A0A7C9W9B1)
  gamma-L-glutamyl-L-cysteine + hercynine + O2 = gamma-L-glutamyl-hercynylcysteine S-oxide + H2O [RHEA:42672]
Member: gamma-glutamyl hercynylcysteine S-oxide hydrolase (EC 3.5.1.118). Genes: egtC (G7043_43005, A0A7C9W8X6)
  gamma-L-glutamyl-hercynylcysteine S-oxide + H2O = S-(hercyn-2-yl)-L-cysteine S-oxide + L-glutamate [RHEA:42684]
Member: hercynylcysteine S-oxide lyase (EC 4.4.1.36). Genes: egtE (G7043_00525, A0A7C9RLV7)
  S-(hercyn-2-yl)-L-cysteine S-oxide + AH2 + H(+) = ergothioneine + pyruvate + A + NH4(+) [RHEA:42688]

Pathway: ergothioneine biosynthesis (amino-acid biosynthesis) in Lentzea alba.
